Organism: Ardenticatena maritima. Proteins placed by automatic annotation (unreviewed entries).

Sub-pathway: AMP from IMP
Step 1 of 2: adenylosuccinate synthase (EC 6.3.4.4). Genes: purA (ARMA_1056, A0A0M8K685)
  IMP + L-aspartate + GTP = N(6)-(1,2-dicarboxyethyl)-AMP + GDP + phosphate + 2 H(+) [RHEA:15753]
Step 2 of 2: adenylosuccinate lyase (EC 4.3.2.2). Genes: purB (ARMA_1303, A0A0M9UCI2)
  (2S)-2-[5-amino-1-(5-phospho-beta-D-ribosyl)imidazole-4-carboxamido]succinate = 5-amino-1-(5-phospho-beta-D-ribosyl)imidazole-4-carboxamide + fumarate [RHEA:23920]
  N(6)-(1,2-dicarboxyethyl)-AMP = fumarate + AMP [RHEA:16853]

Pathway: AMP biosynthesis via de novo pathway (purine metabolism) in Ardenticatena maritima.
